Peptidoglycan biosynthesis in Pullulanibacillus camelliae

Class: Cell wall biogenesis. Proteins placed by automatic annotation (unreviewed entries).

Member: D-alanine--D-alanine ligase (EC 6.3.2.4). Genes: ddlB (GCM10011391_04160, A0A8J2VME7), ddl (GCM10011391_30750, A0A8J2YKF6)
  2 D-alanine + ATP = D-alanyl-D-alanine + ADP + phosphate + H(+) [RHEA:11224]
Member: UDP-N-acetylmuramate dehydrogenase (EC 1.3.1.98). Genes: murB (GCM10011391_02860, A0A8J2VIK4)
  UDP-N-acetyl-alpha-D-muramate + NADP(+) = UDP-N-acetyl-3-O-(1-carboxyvinyl)-alpha-D-glucosamine + NADPH + H(+) [RHEA:12248]
Member: glutamate racemase (EC 5.1.1.3). Genes: murI (GCM10011391_21520, A0A8J2VYB8)
  L-glutamate = D-glutamate [RHEA:12813]
Member: UDP-N-acetylmuramoyl-L-alanine--D-glutamate ligase (EC 6.3.2.9). Genes: murD (GCM10011391_20120, A0A8J2YH72)
  UDP-N-acetyl-alpha-D-muramoyl-L-alanine + D-glutamate + ATP = UDP-N-acetyl-alpha-D-muramoyl-L-alanyl-D-glutamate + ADP + phosphate + H(+) [RHEA:16429]
Member: UDP-N-acetylglucosamine 1-carboxyvinyltransferase (EC 2.5.1.7). Genes: murAA (GCM10011391_03660, A0A8J2VFC0), murA2 (GCM10011391_03950, A0A8J2YBQ2)
  phosphoenolpyruvate + UDP-N-acetyl-alpha-D-glucosamine = UDP-N-acetyl-3-O-(1-carboxyvinyl)-alpha-D-glucosamine + phosphate [RHEA:18681]
Member: UDP-N-acetylmuramate--L-alanine ligase (EC 6.3.2.8). Genes: murC (GCM10011391_37870, A0A8J2YNY9)
  UDP-N-acetyl-alpha-D-muramate + L-alanine + ATP = UDP-N-acetyl-alpha-D-muramoyl-L-alanine + ADP + phosphate + H(+) [RHEA:23372]
Member: UDP-N-acetylmuramoyl-L-alanyl-D-glutamate--2,6-diaminopimelate ligase (EC 6.3.2.13). Genes: murE (GCM10011391_20090, A0A8J2VV70)
  UDP-N-acetyl-alpha-D-muramoyl-L-alanyl-D-glutamate + meso-2,6-diaminopimelate + ATP = UDP-N-acetyl-alpha-D-muramoyl-L-alanyl-gamma-D-glutamyl-meso-2,6-diaminopimelate + ADP + phosphate + H(+) [RHEA:23676]
Member: UDP-N-acetylmuramoyl-tripeptide--D-alanyl-D-alanine ligase (EC 6.3.2.10). Genes: murF (GCM10011391_20100, A0A8J2VNT8)
  D-alanyl-D-alanine + UDP-N-acetyl-alpha-D-muramoyl-L-alanyl-gamma-D-glutamyl-meso-2,6-diaminopimelate + ATP = UDP-N-acetyl-alpha-D-muramoyl-L-alanyl-gamma-D-glutamyl-meso-2,6-diaminopimeloyl-D-alanyl-D-alanine + ADP + phosphate + H(+) [RHEA:28374]
Member: phospho-N-acetylmuramoyl-pentapeptide-transferase (EC 2.7.8.13). Genes: mraY (GCM10011391_20110, A0A8J2W047)
  UDP-N-acetyl-alpha-D-muramoyl-L-alanyl-gamma-D-glutamyl-meso-2,6-diaminopimeloyl-D-alanyl-D-alanine + di-trans,octa-cis-undecaprenyl phosphate = di-trans,octa-cis-undecaprenyl diphospho-N-acetyl-alpha-D-muramoyl-L-alanyl-D-glutamyl-meso-2,6-diaminopimeloyl-D-alanyl-D-alanine + UMP [RHEA:28386]
Member: undecaprenyldiphospho-muramoylpentapeptide beta-N-acetylglucosaminyltransferase (EC 2.4.1.227). Genes: murG1 (GCM10011391_20140, A0A8J2VZI9)
  di-trans,octa-cis-undecaprenyl diphospho-N-acetyl-alpha-D-muramoyl-L-alanyl-D-glutamyl-meso-2,6-diaminopimeloyl-D-alanyl-D-alanine + UDP-N-acetyl-alpha-D-glucosamine = di-trans,octa-cis-undecaprenyl diphospho-[N-acetyl-alpha-D-glucosaminyl-(1->4)]-N-acetyl-alpha-D-muramoyl-L-alanyl-D-glutamyl-meso-2,6-diaminopimeloyl-D-alanyl-D-alanine + UDP + H(+) [RHEA:31227]
Other members. Genes: GCM10011391_00340 (A0A8J2VI66), GCM10011391_15710 (A0A8J2VRG2), GCM10011391_18520 (A0A8J2W083), dacF (GCM10011391_16310, A0A8J2YEP8), dacA (GCM10011391_28610, A0A8J2YJF9), GCM10011391_34300 (A0A8J3DY08)
